Pyruvate oxidation in Paenacidovorax monticola KACC 19171

Genome GCF_014489595.1 (Betaproteobacteria); 5 of 10 orthologous groups present.

- AcoB, Pyruvate/2-oxoglutarate/acetoin dehydrogenase complex, dehydrogenase (E1) component, beta subunit (COG0022; EC 1.2.4.1): H9L24_RS06705 (WP_187737501.1, 345 aa)
- AceF, Pyruvate/2-oxoglutarate dehydrogenase complex, dihydrolipoamide acyltransferase (E2) component (COG0508; EC 2.3.1.12): H9L24_RS03620 (WP_187737015.1, 420 aa), H9L24_RS05140 (WP_187737250.1, 608 aa), H9L24_RS05145 (WP_187737251.1, 547 aa), H9L24_RS06695 (WP_187737499.1, 234 aa), H9L24_RS06700 (WP_187737500.1, 81 aa)
- PorG, Pyruvate:ferredoxin oxidoreductase or related 2-oxoacid:ferredoxin oxidoreductase, gamma subunit (COG1014; EC 1.2.7.1): H9L24_RS16540 (WP_187735573.1, 1234 aa)
- AcoA, TPP-dependent pyruvate or acetoin dehydrogenase subunit alpha (COG1071; EC 1.2.4.1): H9L24_RS06710 (WP_187737502.1, 335 aa)
- AceE, Pyruvate dehydrogenase complex, dehydrogenase (E1) component (COG2609; EC 1.2.4.1): H9L24_RS05150 (WP_187737252.1, 904 aa), H9L24_RS08155 (WP_187737715.1, 888 aa)
Not found in this genome: PorA (COG0674), PorB (COG1013), PorD (COG1144), PflD (COG1882), PDC1 (COG3961)
